Organism: Fusarium globosum. Proteins placed by automatic annotation (unreviewed entries).

Sub-pathway: (S)-tetrahydrodipicolinate from L-aspartate
Step 2 of 4: aspartate-semialdehyde dehydrogenase (EC 1.2.1.11). Genes: FGLOB1_9559 (A0A8H5Y0F9)
  L-aspartate 4-semialdehyde + phosphate + NADP(+) = 4-phospho-L-aspartate + NADPH + H(+) [RHEA:24284]

Sub-pathway: LL-2,6-diaminopimelate from (S)-tetrahydrodipicolinate (succinylase route)
Step 3 of 3: succinyl-diaminopimelate desuccinylase (EC 3.5.1.18). Genes: FGLOB1_483 (A0A8H5YYI0)
  N-succinyl-(2S,6S)-2,6-diaminopimelate + H2O = (2S,6S)-2,6-diaminopimelate + succinate [RHEA:22608]

Pathway: L-lysine biosynthesis via DAP pathway (amino-acid biosynthesis) in Fusarium globosum.
